# Cell wall organisation > cutin and suberin > cutin polyester biosynthesis > cutin synthase (DCR)

Organism: Utricularia gibba
Source: MapMan bin assignment (PLAZA 5.0)

Genes assigned to this bin (2):
- unitig_0.g2472
- unitig_46.g18798

Identifier: 21.9.5.3
Parent bin: Cell wall organisation > cutin and suberin > cutin polyester biosynthesis
